TRNA-queuosine biosynthesis in Pedobacter jejuensis

Class: tRNA modification. Proteins placed by automatic annotation (unreviewed entries).

Member: tRNA-guanosine(34) preQ1 transglycosylase (EC 2.4.2.29). Genes: tgt (D7004_07295, A0A3N0BZ78)
  7-aminomethyl-7-carbaguanine + guanosine(34) in tRNA = 7-aminomethyl-7-carbaguanosine(34) in tRNA + guanine [RHEA:24104]
Member: S-adenosylmethionine:tRNA ribosyltransferase-isomerase (EC 2.4.99.17). Genes: queA (D7004_13410, A0A3N0BUI6)
  7-aminomethyl-7-carbaguanosine(34) in tRNA + S-adenosyl-L-methionine = epoxyqueuosine(34) in tRNA + adenine + L-methionine + 2 H(+) [RHEA:32155]
Member: epoxyqueuosine reductase (EC 1.17.99.6). Genes: queG (D7004_12635, A0A3N0BTK8)
  epoxyqueuosine(34) in tRNA + AH2 = queuosine(34) in tRNA + A + H2O [RHEA:32159]
